Organism: Methanococcoides burtonii DSM 6242. Proteins placed by automatic annotation (unreviewed entries).

Sub-pathway: phenylpyruvate from prephenate
Step 1 of 1: prephenate dehydratase (EC 4.2.1.51). Genes: Mbur_0806 (Q12XR4)
  prephenate + H(+) = 3-phenylpyruvate + CO2 + H2O [RHEA:21648]

Pathway: L-phenylalanine biosynthesis (amino-acid biosynthesis) in Methanococcoides burtonii DSM 6242.
